Organism: Probosciger aterrimus. Proteins placed by automatic annotation (unreviewed entries).

Member: purine-nucleoside phosphorylase (EC 2.4.2.1). Genes: Pnp (PROATE_R13592, A0A7K5FKF5)
  inosine + phosphate = alpha-D-ribose 1-phosphate + hypoxanthine [RHEA:27646]
  guanosine + phosphate = alpha-D-ribose 1-phosphate + guanine [RHEA:13233]
  2'-deoxyguanosine + phosphate = 2-deoxy-alpha-D-ribose 1-phosphate + guanine [RHEA:27738]
  2'-deoxyinosine + phosphate = 2-deoxy-alpha-D-ribose 1-phosphate + hypoxanthine [RHEA:27750]

Pathway: purine nucleoside salvage (purine metabolism) in Probosciger aterrimus.
